# Protein export - Stegodyphus dumicola
KEGG pathway sdm03060
Organism: Stegodyphus dumicola (Eukaryotes > Animals > other Arthropods > Chelicerates)
The steps and any description are KEGG's general ones. This genome's genes are matched to them by orthology.
Class: Genetic Information Processing > Folding, sorting and degradation

The protein export is the active transport of proteins from the cytoplasm to the exterior of the cell, or to the periplasmic compartment in Gram-negative bacteria. The sec dependent pathway is the general protein export system that transports newly synthesized proteins into or across the cell membrane. The translocation channel is formed from a conserved trimeric membrane protein complex, called the Sec61/SecY complex. The twin-arginine translocation (Tat) pathway is another protein transport system that transports folded proteins in bacteria, archaea, and chloroplasts. Many Tat systems comprise three functionally different membrane proteins, TatA, TatB, and TatC, but TatA and TatE seem to have overlapping functions, with TatA having by far the more important role.

Genes:
* OXA1L (118188191): mitochondrial inner membrane protein OXA1L-like [K03217]
* Srp54k (118182707): signal recognition particle 54 kDa protein [K03106; EC 3.6.5.4]
* Sec61alpha (118199180): protein transport protein Sec61 subunit alpha [K10956]
* Sec61beta (118182880): protein transport protein Sec61 subunit beta-like [K09481]
* Trp1 (118191826): translocation protein SEC62-like [K12275]
* Sec63 (118193380): LOW QUALITY PROTEIN: translocation protein SEC63 homolog [K09540]
* LOC118203966 (118203966): endoplasmic reticulum chaperone BiP [K09490; EC 5.6.1.10]
* LOC118198500 (118198500): endoplasmic reticulum chaperone BiP-like [K09490; EC 5.6.1.10]
* Srp9 (118188861): signal recognition particle 9 kDa protein-like isoform X1 [K03109]
* Srp14 (118187289): signal recognition particle 14 kDa protein-like [K03104]
* Srp72 (118199606): signal recognition particle subunit SRP72-like [K03108]
* Srp68 (118202318): signal recognition particle subunit SRP68-like [K03107]
* SrpRalpha (118201241): signal recognition particle receptor subunit alpha-like isoform X1 [K13431]
* SrpRbeta (118188717): signal recognition particle receptor subunit beta-like [K12272]
* LOC118195180 (118195180): LOW QUALITY PROTEIN: ATPase ASNA1 homolog [K01551; EC 7.3.2.7, 7.3.-.-]
* 118202539: Golgi to ER traffic protein 4 homolog [K23387]
* LOC118182152 (118182152): ubiquitin-like protein 4A [K23388]
* LOC118190178 (118190178): large proline-rich protein BAG6-like [K23390]
* 118194920: small glutamine-rich tetratricopeptide repeat-containing protein beta-like isoform X1 [K16365]
* 118193814: guided entry of tail-anchored proteins factor 1-like [K22384]
* 118200892: transmembrane protein 208-like [K27164]
* Spase12 (118193716): signal peptidase complex subunit 1-like [K12946; EC 3.4.-.-]
* Spase22-23 (118202372): signal peptidase complex subunit 3-like [K12948; EC 3.4.-.-]
* twr (118199927): signal peptidase complex catalytic subunit SEC11A [K13280; EC 3.4.21.89]
* 118179715: mitochondrial inner membrane protease subunit 1-like [K09647; EC 3.4.21.-]
